Endochondral ossification
Danio rerio pathway, WikiPathways WP474
This pathway was inferred from Homo sapiens pathway WP474.gpml (WP474_r142072) with a 91.0% conversion rate.
Classified as: non-terminally differentiated osteoblast; regulatory pathway; osteoblast; obsolete osteochondroclast; chondrocyte; osteoclast

Endochondral ossification is the process by which the embryonic cartilaginous model of most bones contributes to longitudinal growth and is gradually replaced by bone. During endochondral ossification, chondrocytes proliferate, undergo hypertrophy and die; the cartilage extracellular matrix they construct is then invaded by blood vessels, osteoclasts, bone marrow cells and osteoblasts, the last of which deposit bone on remnants of cartilage matrix. The sequential changes in chondrocyte behaviour are tightly regulated by both systemic factors and locally secreted factors, which act on receptors to effect intracellular signalling and activation of chondrocyte-selective transcription factors. Systemic factors that regulate the behaviour of chondrocytes in growth cartilage include growth hormone and thyroid hormone, and the local secreted factors include Indian hedgehog, parathyroid hormone-related peptide, fibroblast growth factors and components of the cartilage extracellular matrix. Transcription factors that play critical roles in regulation of chondrocyte gene expression under the control of these extracellular factors include Runx2, Sox9 and MEF2C. The invasion of cartilage matrix by the ossification front is dependent on its resorption by members of the matrix metalloproteinase family, as well as the presence of blood vessels and bone-resorbing osteoclast (Mackie et al.)

Thyroid hormone and especially triiodothyronine induce morphological hypertrophy of chondrocytes, through binding to thyroid hormone receptors. Further, triiodothyronine increases the total collagen production in chondrocytes, as also terminal differentiation, but triiodothyronine also induces cell death through non-apoptotic modes of physiological death. Triiodothyronine acts by altering intracellular gene expression after receptor binding, and is crucial for growth, as receptor deficiencies lead to dwarfism and growth retardation. Thyroid hormone inhibits the PTHR1 gene, which encodes for a g-protein coupled receptor for parathyroid hormone (PTH) and PTH-like hormones. PTH receptors activate adenylyl cyclase and a phosphatidylinositol-calcium second messenger system. They control the levels of calcium in the blood and thus, ossification as they inhibit hypertrophy upon activation (Mackie, Randau, rarediseases.org).
Oxygen acts upon RUNX2 and HDAC4 in the ossification process. HDAC4 is a class II histone deacetylase/acuc/apha family gene, and if tethered to a promoter, it represses transcription (ncbigene:9759). Via this mechanism, HDAC4 represses RUNX2 in the ossification process. RUNX2 is a member of the RUNX family of transcription factors, encoding a nuclear protein with an RUND DNA-binding domain. It induces osteoblastic differentiation and skeletal morphogenesis, as it acts upon the DNA and regulatory factors (ncbigene:860. Thus, RUNX2 acts directly upon chondrocytical hypertrophy. 
Cyclic adenosine monophosphate (cAMP) act upon protein kinase A (PKA), which phosphorylates proteins if activated. In this case it leads to the inhibition of Sox9 (doi:10.1038/nm.3314). Sox9 induces cell proliferation and inhibits hypertrophy and is regulating the transcription of the anti-müllerian hormone.

Proteins on this pathway have targeted assays available via the CPTAC Assay Portal

How the pathway is wired (the order is not curated; it follows the arrows of the diagram):
1. fgf18a -> fgfr3
2. fgf18a -> vegfaa
3. fgfr3 -> stat1a
4. stat1a -> Hypertrophy
5. stat1a -| Proliferation
6. Hypertrophy -| col2a1a
7. Hypertrophy -> dhh (dashed line)
8. Hypertrophy -> col10a1a
9. col2a1a -> Hypertrophy
10. col2a1a -> mmp30
11. col2a1a -> ddr2b
12. col2a1a -> degradation (with (mmp30, mmp9))
13. dhh -> Proliferation
14. dhh <-> BMPs
15. dhh -> Osteoblastic differentiation
16. dhh -> ptch1
17. dhh -> tgfb2
18. BMPs -| FGF2
19. FGF2 -| Proliferation
20. FGF2 -| dhh
21. FGF2 -| pth1r
22. pth1r -| Hypertrophy
23. pth1r -> Proliferation
24. ptch1 -| gli3
25. ptch1 -> tgfb2
26. gli3 -> Hypertrophy (dashed line)
27. gli3 -| Proliferation
28. gli3 -| pthlhb (dashed line)
29. pthlhb -> sox9b
30. pthlhb -> pth1r
31. pthlhb -> nkx3-2
32. sox9b -| Hypertrophy
33. sox9b -> Proliferation
34. sox9b -> col2a1a
35. sox9b -| runx2a
36. sox9b -> sox6
37. sox9b -> sox5
38. runx2a -> Hypertrophy
39. runx2a -> dhh
40. runx2a -> col10a1a
41. col10a1a -> ddr2b
42. sox6 -| Full differentiation
43. sox5 -| Full differentiation
44. nkx3-2 -| runx2a
45. tgfb2 -> pthlhb
46. tgfb2 -| scin
47. scin -> Hypertrophy
48. vegfaa -> Vascular invasion
49. gh1 -> il11ra
50. il11ra -> igf1
51. igf1 -> igf1rb
52. igf1rb -> Hypertrophy (dashed line)
53. igf1rb -> Proliferation
54. frzb -| WNT signaling canonical / non-canonical
55. WNT signaling canonical / non-canonical is linked to Hypertrophy
56. WNT signaling canonical / non-canonical is linked to Proliferation
57. thraa -> igf1
58. thraa -> igf1rb
59. thraa -> LO018430.2
60. thraa -> stat5a
61. TNAP -> Mineralization
62. TNAP -> Hypertrophy
63. runx2a -> vegfaa
64. si:busm1-57f23.1 -| enpp1
65. si:busm1-57f23.1 -> Dying
66. si:busm1-57f23.1 -> Hypertrophy
67. enpp1 -| Mineralization
68. bmp6 is linked to Hypertrophy (Direction of effect unclear)
69. bmp6 -> Proliferation (dashed line)
70. igf2a -> igf1rb
71. kif3a -| Hypertrophy
72. ift88 -> Hypertrophy
73. Triiodothyronine -> thraa
74. Triiodothyronine -> Dying
75. thraa -> fgfr3
76. thraa -> Hypertrophy
77. Thyroid hormone -> thraa
78. bmp7a -> Proliferation
79. acana -> degradation (with (mmp30, mmp9), (adamts5, adamts1, ADAMTS4))
80. Gs -> cAMP
81. cAMP -> prkacba
82. prkacba -> sox9b
83. Integrins is linked to col2a1a
84. Integrins is linked to col10a1a
85. pth1a -> pth1r
86. pth1a -| runx2a
87. Thyroid hormone -| pth1r
88. chst11 -> tgfb1a (dashed line)
89. tgfb1a -> Dying
90. tgfb1a -| Hypertrophy
91. tgfb1a -> pthlhb
92. mef2ca -> col10a1a
93. mef2ca -> runx2a
94. Oxygen -> runx2a
95. Oxygen -> hdac4
96. hdac4 -| runx2a
97. (runx3, runx2a) -> Full differentiation

Also drawn, without a connecting line: (Osteopontin, bmpr1ab, fgfr1a, CALM1, TIMP3); (hmgcs1, mgp); (alpl, slc38a2, tgfb1a, cab39, ptch1, serpinh1b, cdkn1cb); ctss1; plat; plaub

Members (59): alpl, fgfr3, mmp30, acana, bmpr1ab, dhh, fgfr1a, igf2a, bmp6, igf1, slc38a2, tgfb1a, cab39, mef2ca, col2a1a, adamts5, runx3, pth1a, fgf18a, scin, runx2a, fgf2, sox6, ptch1, enpp1, prkacba, kif3a, chst11, ctss1, tgfb2, LO018430.2, gh1, gli3, hmgcs1, vegfaa, mmp9, serpinh1b, bmp7a, cdkn1cb, sox9b, thraa, stat1a, adamts1, il11ra, plaub, mgp, stat5a, col10a1a, igf1rb, ift88, ddr2b, nkx3-2, si:busm1-57f23.1, frzb, plat, hdac4, pthlhb, pth1r, sox5

Compounds: Oxygen, Triiodothyronine, Thyroid hormone, cAMP

Diagram labels: Cartilage; Chondrocyte proliferation; Chondrocyte (pre)hypertrophy; Chondrocyte death; Removal of extracellular matrix and invasion by bone cells; Bone; Removal of cartilage matrix; Cathepsins and calpains
Notes on components:
- scin: PMID: 17097081
- ctss1: Taken as homologue to mouse Cathepsin L (Ctsl)
- si:busm1-57f23.1: Taken as human homologue of mouse Cst10
- si:busm1-57f23.1: PMID: 13679380
References:
- Belluoccio D et al. (2008) A microarray approach for comparative expression profiling of the discrete maturation zones of mouse growth plate cartilage. Biochim Biophys Acta. PMID 18374667
- Randau TM et al. (2013) The effect of dexamethasone and triiodothyronine on terminal differentiation of primary bovine chondrocytes and chondrogenically differentiated mesenchymal stem cells. PLoS One. PMID 23977373
- Mackie EJ et al. (2008) Endochondral ossification: how cartilage is converted into bone in the developing skeleton. Int J Biochem Cell Biol. PMID 17659995